Organism: Lolium perenne
Source: MapMan bin assignment (PLAZA 5.0)

Genes assigned to this bin (3):
- V3.Lp_chr4_0G11588
- V3.Lp_chr1_0G10628
- V3.Lp_chr4_0G28410

MapMan bin: Lipid metabolism > phytosterol biosynthesis > phytosterol C4-demethylation complex > methylsterol monooxygenase component SMO1
Identifier: 5.5.2.1
Parent bin: Lipid metabolism > phytosterol biosynthesis > phytosterol C4-demethylation complex
